A KEGG organism pathway
Organism: Thiothrix unzii (Prokaryotes > Bacteria > other Gammaproteobacteria > Thiothrix)
Projected from a reference pathway through KEGG orthologs, so not all of it need apply to this organism.
Only part of this genome's gene assignments is listed here.

[Genes]
  pnp (J9260_04905): polyribonucleotide nucleotidyltransferase [K00962; EC 2.7.7.8]
  ruvC (J9260_16005): crossover junction endodeoxyribonuclease RuvC [K01159; EC 3.1.21.10]
  dnaB (J9260_02345): replicative DNA helicase [K02314; EC 5.6.2.3]
  J9260_06715: DNA primase [K02316; EC 2.7.7.101]
  polA (J9260_16545): DNA polymerase I [K02335; EC 2.7.7.7]
  dnaE (J9260_07360): DNA polymerase III subunit alpha [K02337; EC 2.7.7.7]
  J9260_16345: DNA polymerase III subunit beta [K02338; EC 2.7.7.7]
  J9260_03500: DNA polymerase III subunit chi [K02339; EC 2.7.7.7]
  holA (J9260_05445): DNA polymerase III subunit delta [K02340; EC 2.7.7.7]
  holB (J9260_07975): DNA polymerase III subunit delta' [K02341; EC 2.7.7.7]
  J9260_06590: 3'-5' exonuclease [K02342; EC 2.7.7.7]
  dnaQ (J9260_12050): DNA polymerase III subunit epsilon [K02342; EC 2.7.7.7]
  J9260_17140: DNA polymerase III subunit epsilon [K02342; EC 2.7.7.7]
  dnaX (J9260_12335): DNA polymerase III subunit gamma/tau [K02343; EC 2.7.7.7]
  ssb (J9260_05940): single-stranded DNA-binding protein [K03111]
  J9260_06025: hypothetical protein [K03111]
  ssb (J9260_10075): single-stranded DNA-binding protein [K03111]
  J9260_05945: DNA topoisomerase III [K03169; EC 5.6.2.1]
  J9260_10610: DUF349 domain-containing protein [K03546]
  ruvA (J9260_14680): Holliday junction branch migration protein RuvA [K03550]
  ruvB (J9260_01215): Holliday junction branch migration DNA helicase RuvB [K03551; EC 5.6.2.4]
  J9260_10795: regulatory protein RecX [K03565]
  recD (J9260_11835): exodeoxyribonuclease V subunit alpha [K03581; EC 3.1.11.5]
  recB (J9260_09625): exodeoxyribonuclease V subunit beta [K03582; EC 3.1.11.5]
  recC (J9260_12800): exodeoxyribonuclease V subunit gamma [K03583; EC 3.1.11.5]
  recO (J9260_07740): DNA repair protein RecO [K03584]
  recF (J9260_16340): DNA replication and repair protein RecF [K03629]
  recN (J9260_09520): DNA repair protein RecN [K03631]
  recQ (J9260_02165): DNA helicase RecQ [K03654; EC 5.6.2.4]
  J9260_05895: putative DNA binding domain-containing protein [K03655; EC 5.6.2.4]
  recG (J9260_07260): ATP-dependent DNA helicase RecG [K03655; EC 5.6.2.4]
  J9260_09665: putative DNA binding domain-containing protein [K03655; EC 5.6.2.4]
  J9260_10560: putative DNA binding domain-containing protein [K03655; EC 5.6.2.4]
  J9260_14460: putative DNA binding domain-containing protein [K03655; EC 5.6.2.4]
  J9260_16860: putative DNA binding domain-containing protein [K03655; EC 5.6.2.4]
  uvrD (J9260_01305): DNA helicase II [K03657; EC 5.6.2.4]
  priA (J9260_14605): primosomal protein N' [K04066; EC 5.6.2.4]
  recR (J9260_12345): recombination protein RecR [K06187]

Name of this pathway: Homologous recombination - Thiothrix unzii
KEGG pathway tun03440
Class: Genetic Information Processing > Replication and repair
